Organism: Flavobacterium microcysteis. Proteins placed by automatic annotation (unreviewed entries).

Sub-pathway: L-glutamate from L-proline
Step 2 of 2: L-glutamate gamma-semialdehyde dehydrogenase (EC 1.2.1.88). Genes: pruA (FJA49_15495, A0A501Q0Q2)
  L-glutamate 5-semialdehyde + NAD(+) + H2O = L-glutamate + NADH + 2 H(+) [RHEA:30235]

Pathway: L-proline degradation into L-glutamate (amino-acid degradation) in Flavobacterium microcysteis.
